Galactose metabolism in Umbelopsis isabellina

Class: Carbohydrate metabolism. Proteins placed by automatic annotation (unreviewed entries).

Member: galactokinase (EC 2.7.1.6). Genes: INT43_006100 (A0A8H7PJC8)
  alpha-D-galactose + ATP = alpha-D-galactose 1-phosphate + ADP + H(+) [RHEA:13553]
Member: UDP-glucose--hexose-1-phosphate uridylyltransferase (EC 2.7.7.12). Genes: INT43_007551 (A0A8H7PMS1)
  alpha-D-galactose 1-phosphate + UDP-alpha-D-glucose = alpha-D-glucose 1-phosphate + UDP-alpha-D-galactose [RHEA:13989]
Member: UDP-glucose 4-epimerase (EC 5.1.3.2). Genes: INT43_003028 (A0A8H7PR83), INT43_006795 (A0A8H7Q2D8)
  UDP-alpha-D-glucose = UDP-alpha-D-galactose [RHEA:22168]
